# Chmp2a
Organism: Rattus norvegicus (translated from human by orthology)
Identifier: A0A8I5ZYZ8

Regulation collected from pathway and interaction resources:
1. Rbx1 activates Chmp2a [DIP, HINT, HuRI, IntAct, Lit-BM-17, SPIKE; PMID 21765416, 11574546, 12565873, 16275327, 17132228, 18826954, 19245792, 19250909, 20353940, 24949976, 25912140, 29499133, 29958295, 35982156, 19549727, 32296183, 17439941]
2. Binding partners, no direction known: A6I2X5 [BioGRID, SPIKE; PMID 33905671, 17145710, 17353931]; Dcun1d1 [BioGRID, ELM, HINT, IntAct, Lit-BM-17; PMID 21940857, 29547693, 30803229, 23201271, 18826954, 19617556, 24949976, 26906416, 28581483, 29074978, 29499133, 33945681, 33961781, 35544948, 21145461, 25349211, 25411243]; Dcun1d2 [ELM, HINT, Lit-BM-17; PMID 21940857, 23201271, 19617556, 26906416, 28581483]; Dcun1d3 [DIP, HINT; PMID 19617556, 23201271, 26906416, 28581483]; Nae1 [HINT, IntAct, Lit-BM-17, SPIKE; PMID 17220875, 17353931, 18652489, 19250909, 33857374, 33961781, 35271311, 17145710]; Nedd8 [AlzPathway, DIP, HINT, HPRD, IntAct, SPIKE; PMID 15192323, 18264111, 21765416, 10207026, 10828074, 16620772, 17220875, 17353931, 17914462, 19245792, 19713960, 24949976, 30804002, 33961781, 34642328, 35271311, 25416956, 17145710]; Uba3 [BioGRID, HINT, HPRD, IntAct, Lit-BM-17, SPIKE; PMID 15694336, 37651876, 10207026, 15361859, 17220875, 17353931, 18652489, 19250909, 27182664, 27348078, 29547696, 29973603, 30097011, 32145688, 33961781, 35271311, 35544948, 19549727, 17145710]